Phenylalanine metabolism - Candidatus Kinetoplastidibacterium crithidiae TCC036E
KEGG pathway kct00360
Organism: Candidatus Kinetoplastidibacterium crithidiae TCC036E (Prokaryotes > Bacteria > Betaproteobacteria > Kinetoplastidibacterium)
The steps and any description are KEGG's general ones. This genome's genes are matched to them by orthology.
Class: Metabolism > Amino acid metabolism

Reactions:
- Phenylpyruvate <=> L-Phenylalanine. L-Phenylalanine + 2-Oxoglutarate <=> Phenylpyruvate + L-Glutamate (R00694, EC 2.6.1.57, 2.6.1.9). Catalysed by histidinol-phosphate aminotransferase: CDEE_0235, CDEE_0714; aromatic-amino-acid transaminase: CDEE_0492.
- D-Phenylalanine => Phenylpyruvate. D-Phenylalanine + H2O + Quinone <=> Phenylpyruvate + Ammonia + Hydroquinone (R01374, EC 1.4.5.1). Catalysed by D-amino-acid dehydrogenase: CDEE_0679.
